L-phenylalanine degradation in Formosa agariphila KMM 3901

Class: Amino-acid degradation. Proteins placed by automatic annotation (unreviewed entries).

Other members. Genes: BN863_20520 (T2KP61)
